Gluconeogenesis in Clostridium sulfidigenes

Class: Carbohydrate biosynthesis. Proteins placed by automatic annotation (unreviewed entries).

Member: fructose-bisphosphatase (EC 3.1.3.11). Genes: fbp (IO99_01985, A0A084JHK4)
  beta-D-fructose 1,6-bisphosphate + H2O = beta-D-fructose 6-phosphate + phosphate [RHEA:11064]
Member: glucose-6-phosphate isomerase (EC 5.3.1.9). Genes: pgi (IO99_03780, A0A084JG77)
  alpha-D-glucose 6-phosphate = beta-D-fructose 6-phosphate [RHEA:11816]
Member: triose-phosphate isomerase (EC 5.3.1.1). Genes: tpiA (IO99_08810, A0A084JC87)
  D-glyceraldehyde 3-phosphate = dihydroxyacetone phosphate [RHEA:18585]
Member: phosphoenolpyruvate carboxykinase (ATP) (EC 4.1.1.49). Genes: pckA (IO99_17840, A0A084J7I9)
  oxaloacetate + ATP = phosphoenolpyruvate + ADP + CO2 [RHEA:18617]
Member: L-serine ammonia-lyase (EC 4.3.1.17). Genes: IO99_08970 (A0A084JCB9)
  L-serine = pyruvate + NH4(+) [RHEA:19169]
Member: pyruvate carboxylase (EC 6.4.1.1). Genes: IO99_05680 (A0A084JEC5)
  hydrogencarbonate + pyruvate + ATP = oxaloacetate + ADP + phosphate + H(+) [RHEA:20844]
